L-lysine biosynthesis via DAP pathway in Pseudolactococcus hodotermopsidis

Class: Amino-acid biosynthesis. Proteins placed by automatic annotation (unreviewed entries).

Sub-pathway: (S)-tetrahydrodipicolinate from L-aspartate
Step 1 of 4: aspartate kinase (EC 2.7.2.4). Genes: thrA (Hs30E_15170, A0A6A0BDT3)
  L-aspartate + ATP = 4-phospho-L-aspartate + ADP [RHEA:23776]
Step 2 of 4: aspartate-semialdehyde dehydrogenase (EC 1.2.1.11). Genes: asd (Hs30E_08180, A0A6A0BEK9)
  L-aspartate 4-semialdehyde + phosphate + NADP(+) = 4-phospho-L-aspartate + NADPH + H(+) [RHEA:24284]
Step 3 of 4: 4-hydroxy-tetrahydrodipicolinate synthase (EC 4.3.3.7). Genes: dapA (Hs30E_08210, A0A6A0B9Z3)
  L-aspartate 4-semialdehyde + pyruvate = (2S,4S)-4-hydroxy-2,3,4,5-tetrahydrodipicolinate + H2O + H(+) [RHEA:34171]
Step 4 of 4: 4-hydroxy-tetrahydrodipicolinate reductase (EC 1.17.1.8). Genes: dapB (Hs30E_17110, A0A6A0BCN3)
  (S)-2,3,4,5-tetrahydrodipicolinate + NADP(+) + H2O = (2S,4S)-4-hydroxy-2,3,4,5-tetrahydrodipicolinate + NADPH + H(+) [RHEA:35331]
  (S)-2,3,4,5-tetrahydrodipicolinate + NAD(+) + H2O = (2S,4S)-4-hydroxy-2,3,4,5-tetrahydrodipicolinate + NADH + H(+) [RHEA:35323]

Sub-pathway: LL-2,6-diaminopimelate from (S)-tetrahydrodipicolinate (acetylase route)
Step 1 of 3: tetrahydrodipicolinate N-acetyltransferase (EC 2.3.1.89). Genes: dapD (Hs30E_08580, A0A6A0BEP5)
  (S)-2,3,4,5-tetrahydrodipicolinate + acetyl-CoA + H2O = L-2-acetamido-6-oxoheptanedioate + CoA [RHEA:13085]
Step 3 of 3: N-acetyldiaminopimelate deacetylase (EC 3.5.1.47). Genes: Hs30E_08570 (A0A6A0BBU2)
  N-acetyl-(2S,6S)-2,6-diaminopimelate + H2O = (2S,6S)-2,6-diaminopimelate + acetate [RHEA:20405]

Sub-pathway: LL-2,6-diaminopimelate from (S)-tetrahydrodipicolinate (succinylase route)
Step 3 of 3: succinyl-diaminopimelate desuccinylase (EC 3.5.1.18). Genes: Hs30E_04170 (A0A6A0BAN5)
  N-succinyl-(2S,6S)-2,6-diaminopimelate + H2O = (2S,6S)-2,6-diaminopimelate + succinate [RHEA:22608]
